MapMan bin: Protein homeostasis > ubiquitin-proteasome system > ubiquitin-fold protein conjugation > Cullin-based ubiquitylation complexes > SKP1-CUL1-FBX (SCF) E3 ubiquitin ligase complexes > F-BOX substrate adaptor activities > substrate adaptor (RAE-like)
Species: Physcomitrium patens
Database: MapMan bin assignment (MapMan store resource 542)
Identifier: 19.2.2.8.1.4.4
Parent bin: Protein homeostasis > ubiquitin-proteasome system > ubiquitin-fold protein conjugation > Cullin-based ubiquitylation complexes > SKP1-CUL1-FBX (SCF) E3 ubiquitin ligase complexes > F-BOX substrate adaptor activities

Genes assigned to this bin (2):
- pp3c11_7220v3.1
- pp3c7_26040v3.1
